Organism: Oryza alta
Source: MapMan bin assignment (PLAZA 5.0)

Genes assigned to this bin (2):
- GWHGAZTO037159
- GWHGAZTO086025

MapMan bin: Amino acid metabolism > biosynthesis > aspartate family > aspartate-derived amino acids > methionine > transsulfuration pathway > cystathionine beta-lyase
Identifier: 4.1.2.2.6.1.2
Parent bin: Amino acid metabolism > biosynthesis > aspartate family > aspartate-derived amino acids > methionine > transsulfuration pathway
